A KEGG organism pathway
Organism: Garra rufa (doctor fish) (Eukaryotes > Animals > Fishes > Cypriniformes)
Genes are placed on KEGG's reference pathway by orthology. The organism may not use every step.

[Genes]
cdk7 (141335461): (RefSeq) cyclin-dependent kinase 7 [K02202; EC 2.7.11.22, 2.7.11.23]
pole (141334882): DNA polymerase epsilon subunit 1 [K02324; EC 2.7.7.7]
pole3 (141335517): DNA polymerase epsilon subunit 3 [K02326; EC 2.7.7.7]
pold1 (141320214): DNA polymerase delta subunit 1 [K02327; EC 2.7.7.7]
pold2 (141287434): DNA polymerase delta subunit 2 [K02328]
polr2a (141297616): (RefSeq) DNA-directed RNA polymerase II subunit RPB1 [K03006; EC 2.7.7.6]
polr2l (141332444): (RefSeq) DNA-directed RNA polymerases I, II, and III subunit RPABC5 [K03007]
polr2j (141316569): (RefSeq) DNA-directed RNA polymerase II subunit RPB11-a [K03008]
polr2k (141290016): (RefSeq) DNA-directed RNA polymerases I, II, and III subunit RPABC4 [K03009]
polr2b (141288185): (RefSeq) DNA-directed RNA polymerase II subunit RPB2 [K03010; EC 2.7.7.6]
polr2c (141301187): (RefSeq) DNA-directed RNA polymerase II subunit RPB3 [K03011]
polr2d (141344880): (RefSeq) DNA-directed RNA polymerase II subunit RPB4 [K03012]
polr2eb (141338424): (RefSeq) DNA-directed RNA polymerases I, II, and III subunit RPABC1 [K03013]
141338755: DNA-directed RNA polymerases I, II, and III subunit RPABC1 [K03013]
polr2f (141331136): (RefSeq) DNA-directed RNA polymerases I, II, and III subunit RPABC2 [K03014]
polr2g (141288770): (RefSeq) DNA-directed RNA polymerase II subunit RPB7 [K03015]
polr2h (141331861): (RefSeq) DNA-directed RNA polymerases I, II, and III subunit RPABC3 [K03016]
141345906: DNA-directed RNA polymerase II subunit RPB9 [K03017]
polr2i (141345917): (RefSeq) DNA-directed RNA polymerase II subunit RPB9 [K03017]
gtf2h1 (141301845): (RefSeq) general transcription factor IIH subunit 1 [K03141]
gtf2h2 (141335230): (RefSeq) general transcription factor IIH subunit 2 [K03142]
gtf2h3 (141334556): (RefSeq) general transcription factor IIH subunit 3 [K03143]
gtf2h4 (141290054): (RefSeq) general transcription factor IIH subunit 4 [K03144]
pold3 (141292501): DNA polymerase delta subunit 3 [K03504]
pold4 (141337499): DNA polymerase delta subunit 4 [K03505]
rbx1 (141324333): E3 ubiquitin-protein ligase RBX1 [K03868; EC 2.3.2.32]
pcna (141299274): proliferating cell nuclear antigen [K04802]
ccnh (141334310): (RefSeq) cyclin-H [K06634]
rpa1 (141284735): replication factor A1 [K07466]
ercc8 (141287095): DNA excision repair protein ERCC-8 [K10570]
cul4b (141288125): (RefSeq) cullin-4B [K10609]
cul4a (141336461): (RefSeq) cullin-4A [K10609]
rpa3 (141289490): replication factor A3 [K10740]
lig1 (141344139): DNA ligase 1 [K10747; EC 6.5.1.1, 6.5.1.6, 6.5.1.7]
rfc1 (141336622): replication factor C subunit 1 [K10754]
rfc3 (141299706): replication factor C subunit 3/5 [K10756]
rfc5 (141335004): replication factor C subunit 3/5 [K10756]
xpc (141286890): xeroderma pigmentosum group C-complementing protein [K10838]
rad23b (141292739): UV excision repair protein RAD23 [K10839]
rad23aa (141337084): UV excision repair protein RAD23 [K10839]
rad23ab (141338948): UV excision repair protein RAD23 [K10839]
cetn2 (141288456): centrin-2 [K10840]
ercc6 (141326257): DNA excision repair protein ERCC-6 [K10841]
mnat1 (141325896): (RefSeq) CDK-activating kinase assembly factor MAT1 [K10842]
ercc3 (141347075): (RefSeq) general transcription and DNA repair factor IIH helicase/translocase subunit XPB [K10843; EC 5.6.2.4]
ercc2 (141284267): (RefSeq) general transcription and DNA repair factor IIH helicase subunit XPD [K10844; EC 5.6.2.3]
gtf2h5 (141283653): (RefSeq) general transcription factor IIH subunit 5 [K10845]
ercc5 (141336555): DNA excision repair protein ERCC-5 [K10846]
xpa (141337206): DNA-repair protein complementing XP-A cells [K10847]
ercc4 (141297965): DNA excision repair protein ERCC-4 [K10848; EC 3.1.-.-]
polr2m (141332033): (RefSeq) protein GRINL1A [K21987]
uvssa (141288479): UV-stimulated scaffold protein A [K23720]

Name of this pathway: Nucleotide excision repair - Garra rufa (doctor fish)
KEGG pathway grf03420
Class: Genetic Information Processing > Replication and repair
